Cellular respiration > oxidative phosphorylation > NADH dehydrogenase complex > non-core modules > alpha subcomplex > component NDUFA7
Olea europaea, MapMan bin assignment (PLAZA 5.0)

Identifier: 2.4.1.4.1.6
Parent bin: Cellular respiration > oxidative phosphorylation > NADH dehydrogenase complex > non-core modules > alpha subcomplex

Genes assigned to this bin (1):
- Oeu062167.1
